# ABC transporters - Streptomonospora litoralis
KEGG pathway strr02010
Organism: Streptomonospora litoralis (Prokaryotes > Bacteria > Actinomycetota > Streptomonospora)
Derived from the reference map by orthology, which does not show that the pathway is active here.
Class: Environmental Information Processing > Membrane transport

## Interactions and regulation (reference wiring, genes placed by orthology)
- Key: -> activation, -| inhibition, => induced expression, =| repressed expression, --- binding, -+- dissociation, ..> indirect effect, -/- lost interaction, ... state change.
- Orthophosphate is linked to the complex of pstB3 + pstA + pstC + pstS1/pstS2 (relation type not given)
- Teichoic acid is linked to the complex of tagH2 + tagG2 (relation type not given)
- Lipo-oligosaccharide is linked to the complex of drrA2 + yadH (relation type not given)
- Oleandomycin is linked to the complex of drrA6 + drrB2 (relation type not given)
- Molybdate is linked to the complex of cysA + modB + modA (relation type not given)
- L-Glutamate is linked to glnH2 (relation type not given)
- Maltose/Maltodextrin is linked to sugC1/sugC2 (relation type not given)
- Betaine/Choline/L-Proline is linked to the complex of opuAA1/opuAA2 + opuAB1/opuAB2 + opuAC/gbuC (relation type not given)
- Betaine/Choline/L-Proline is linked to the complex of opuBA + yehY/opuCB + osmF (relation type not given)
- Galactose oligosaccharide/Cyclomaltodextrin/Maltodextrin is linked to sugC1/sugC2 (relation type not given)
- L-Valine/L-Leucine/L-Isoleucine is linked to the complex of livF1/livF2/livF3 + lptB1/lptB2/lptB3 + livH1/livH2/livH3 + braC1/braC2/EKD16_19895 [livK] (relation type not given)
- Melibiose/Raffinose/Isomaltotriose is linked to sugC1/sugC2 (relation type not given)
- Mannitol/D-Sorbitol is linked to the complex of sugC1/sugC2 + ycjP1 + sugA + msmE3 (relation type not given)
- Sucrose/Maltose/alpha,alpha-Trehalose is linked to the complex of sugC1/sugC2 + lacF4 (relation type not given)
- Glutathione is linked to the complex of gsiA1 + oppC1 + dppB2 (relation type not given)
- Cellobiose is linked to the complex of sugC1/sugC2 + araQ4 + lacF6 + araN (relation type not given)
- alpha-1,5-L-Arabinobiose/alpha-1,5-L-Arabinotriose/alpha-1,5-L-Arabinotetraose is linked to sugC1/sugC2 (relation type not given)
- Chitobiose is linked to the complex of sugB2/sugB3/sugB5 + ycjO1/ycjO2/ycjO3 + msmE1/msmE2/EKD16_17685 [dasA] + sugC1/sugC2 (relation type not given)
- Xylobiose is linked to the complex of ycjP2 + araP + msmE4 (relation type not given)
- Manganese is linked to the complex of yusV2 + mntB (relation type not given)
- Coelichelin/Fe-enterobactin is linked to the complex of yfiY1 group (yfiY1, yxeB, yfiY2, yfiY3) + yfiZ1 group (yfiZ1, yfiZ2, yfiZ3, yfiZ4) + yusV1/yusV3/yusV4 + fepG1 group (fepG1, yfhA1, fepG2, yfhA2) (relation type not given)
- D-Glucose/D-Mannose is linked to sugC1/sugC2 (relation type not given)
- Adenosine/Inosine/Uridine is linked to the complex of tmpC + rbsA1 (relation type not given)
- Zinc cation is linked to the complex of znuC + znuB + znuA (relation type not given)
- D-Xylose is linked to the complex of xylG2 + xylH2 + xylF2 (relation type not given)
- AI-2/D-Ribose/D-Xylose is linked to the complex of rbsA2/rbsA5 + rbsC1/rbsC2/rbsC5 + rbsB (relation type not given)
- D-Galactofuranose is linked to the complex of ytfQ + rbsA4 + rbsC4/yjfF (relation type not given)
- Cobalt ion is linked to the complex of cbiQ + cbiM + cbiO + cbiN (relation type not given)
- Nickel is linked to the complex of cbiQ + cbiM + cbiO (relation type not given)
- Biotin is linked to the complex of bioN + bioM + bioY (relation type not given)
- D-Rhamnose is linked to the complex of rbsA3 + lsrD + lsrC + lsrB (relation type not given)
- Biotin is linked to the complex of ecfT + bioY (relation type not given)

## Genes
- lptB1 (EKD16_10925): branched-chain amino acid transport system ATP-binding protein [K01995]
- lptB2 (EKD16_13560): branched-chain amino acid transport system ATP-binding protein [K01995]
- lptB3 (EKD16_19890): branched-chain amino acid transport system ATP-binding protein [K01995]
- livF1 (EKD16_10930): branched-chain amino acid transport system ATP-binding protein [K01996]
- livF2 (EKD16_13565): branched-chain amino acid transport system ATP-binding protein [K01996]
- livF3 (EKD16_19885): branched-chain amino acid transport system ATP-binding protein [K01996]
- livH1 (EKD16_10915): branched-chain amino acid transport system permease protein [K01997]
- livH2 (EKD16_13570): branched-chain amino acid transport system permease protein [K01997]
- livH3 (EKD16_19880): branched-chain amino acid transport system permease protein [K01997]
- braC1 (EKD16_10935): branched-chain amino acid transport system substrate-binding protein [K01999]
- braC2 (EKD16_13580): branched-chain amino acid transport system substrate-binding protein [K01999]
- EKD16_19895: branched-chain amino acid transport system substrate-binding protein [K01999]
- opuAA1 (EKD16_09160): Glycine betaine transport ATP-binding protein OpuAA [K02000; EC 7.6.2.9]
- opuAA2 (EKD16_23490): Glycine betaine transport ATP-binding protein OpuAA [K02000; EC 7.6.2.9]
- opuAB1 (EKD16_09165): glycine betaine/proline transport system permease protein [K02001]
- opuAB2 (EKD16_23485): glycine betaine/proline transport system permease protein [K02001]
- opuAC (EKD16_09155): glycine betaine/proline transport system substrate-binding protein [K02002]
- gbuC (EKD16_23480): glycine betaine/proline transport system substrate-binding protein [K02002]
- cbiO (EKD16_18175): cobalt/nickel transport system ATP-binding protein [K02006]
- cbiM (EKD16_18160): cobalt/nickel transport system permease protein [K02007]
- cbiQ (EKD16_18170): cobalt/nickel transport system permease protein [K02008]
- cbiN (EKD16_18165): cobalt/nickel transport protein [K02009]
- cysA (EKD16_20775): Sulfate/thiosulfate import ATP-binding protein CysA [K02017; EC 7.3.2.5]
- modB (EKD16_20770): molybdate transport system permease protein [K02018]
- modA (EKD16_20765): molybdate transport system substrate-binding protein [K02020]
- pstB3 (EKD16_01595): Phosphate import ATP-binding protein PstB 3 [K02036; EC 7.3.2.1]
- pstC (EKD16_01605): phosphate transport system permease protein [K02037]
- pstA (EKD16_01600): phosphate transport system permease protein [K02038]
- pstS1 (EKD16_01610): phosphate transport system substrate-binding protein [K02040]
- pstS2 (EKD16_13835): phosphate transport system substrate-binding protein [K02040]
- bioY (EKD16_06620): biotin transport system substrate-specific component [K03523]
- osmF (EKD16_05640): osmoprotectant transport system substrate-binding protein [K05845]
- yehY (EKD16_05630): osmoprotectant transport system permease protein [K05846]
- opuCB (EKD16_05635): osmoprotectant transport system permease protein [K05846]
- opuBA (EKD16_05625): Choline transport ATP-binding protein OpuBA [K05847; EC 7.6.2.9]
- tmpC (EKD16_07170): basic membrane protein A and related proteins [K07335]
- tagG2 (EKD16_08870): teichoic acid transport system permease protein [K09692]
- tagH2 (EKD16_08875): Teichoic acids export ATP-binding protein TagH [K09693; EC 7.5.2.4]
- yadH (EKD16_03495): lipooligosaccharide transport system permease protein [K09694]
- drrA2 (EKD16_03490): lipooligosaccharide transport system ATP-binding protein [K09695]
- ftsX (EKD16_04830): cell division transport system permease protein [K09811]
- ftsE (EKD16_04825): cell division transport system ATP-binding protein [K09812]
- znuA (EKD16_06695): zinc transport system substrate-binding protein [K09815]
- znuB (EKD16_07680): zinc transport system permease protein [K09816]
- znuC (EKD16_07685): High-affinity zinc uptake system ATP-binding protein ZnuC [K09817; EC 7.2.2.20]
- glnH2 (EKD16_23145): glutamate transport system substrate-binding protein [K10005]
- sugC1 (EKD16_11965): multiple sugar transport system ATP-binding protein [K10112; EC 7.5.2.-]
- sugC2 (EKD16_11985): multiple sugar transport system ATP-binding protein [K10112; EC 7.5.2.-]
- msmE3 (EKD16_13365): polyol transport system substrate-binding protein [K10227]
- sugA (EKD16_13370): polyol transport system permease protein [K10228]
- ycjP1 (EKD16_13375): polyol transport system permease protein [K10229]
- lacF4 (EKD16_11975): alpha-glucoside transport system permease protein [K10233]
- araN (EKD16_16850): cellobiose transport system substrate-binding protein [K10240]
- lacF6 (EKD16_16845): cellobiose transport system permease protein [K10241]
- araQ4 (EKD16_16840): cellobiose transport system permease protein [K10242]
- rbsB (EKD16_09015): ribose transport system substrate-binding protein [K10439]
- rbsC1 (EKD16_09000): ribose transport system permease protein [K10440]
- rbsC2 (EKD16_09005): ribose transport system permease protein [K10440]
- rbsC5 (EKD16_23650): ribose transport system permease protein [K10440]
- rbsA2 (EKD16_09010): Ribose import ATP-binding protein RbsA [K10441; EC 7.5.2.7]
- rbsA5 (EKD16_23645): Ribose import ATP-binding protein RbsA [K10441; EC 7.5.2.7]
- xylF2 (EKD16_14670): D-xylose transport system substrate-binding protein [K10543]
- xylH2 (EKD16_14660): D-xylose transport system permease protein [K10544]
- xylG2 (EKD16_14665): Xylose import ATP-binding protein XylG [K10545; EC 7.5.2.10]
- sbpA (EKD16_07790): putative multiple sugar transport system substrate-binding protein [K10546]
- xylH1 (EKD16_07800): putative multiple sugar transport system permease protein [K10547]
- xylG1 (EKD16_07795): putative multiple sugar transport system ATP-binding protein [K10548; EC 7.5.2.-]
- lsrB (EKD16_15300): rhamnose transport system substrate-binding protein [K10559]
- lsrC (EKD16_15290): rhamnose transport system permease protein [K10560]
- lsrD (EKD16_15295): rhamnose transport system permease protein [K10561]
- rbsA3 (EKD16_15285): rhamnose transport system ATP-binding protein [K10562; EC 7.5.2.-]
- rbsA4 (EKD16_22810): Ribose import ATP-binding protein RbsA [K10820; EC 7.5.2.9]
- mntB (EKD16_12520): manganese transport system permease protein [K11602]
- yusV2 (EKD16_12515): putative siderophore transport system ATP-binding protein YusV [K11603; EC 7.2.2.5]
- dppB2 (EKD16_06755): glutathione transport system permease protein [K13890]
- oppC1 (EKD16_06760): glutathione transport system permease protein [K13891]
- gsiA1 (EKD16_06765): glutathione transport system ATP-binding protein [K13892]
- lmrA (EKD16_19710): ATP-binding cassette, subfamily C, bacterial CydC [K16012]
- cydD (EKD16_19705): ATP-binding cassette, subfamily C, bacterial CydD [K16013]
- bioN (EKD16_06630): biotin transport system permease protein [K16783]
- bioM (EKD16_06625): biotin transport system ATP-binding protein [K16784; EC 7.6.2.-]
- ecfT (EKD16_05715): energy-coupling factor transport system permease protein [K16785]
- msmE4 (EKD16_13490): xylobiose transport system substrate-binding protein [K17326]
- araP (EKD16_13485): xylobiose transport system permease protein [K17327]
- ycjP2 (EKD16_13480): xylobiose transport system permease protein [K17328]
- msmE1 (EKD16_07335): N,N'-diacetylchitobiose transport system substrate-binding protein [K17329]
- msmE2 (EKD16_11200): N,N'-diacetylchitobiose transport system substrate-binding protein [K17329]
- EKD16_17685: N,N'-diacetylchitobiose transport system substrate-binding protein [K17329]
- ycjO1 (EKD16_07330): N,N'-diacetylchitobiose transport system permease protein [K17330]
- ycjO2 (EKD16_11205): N,N'-diacetylchitobiose transport system permease protein [K17330]
- ycjO3 (EKD16_17680): N,N'-diacetylchitobiose transport system permease protein [K17330]
- sugB2 (EKD16_07325): N,N'-diacetylchitobiose transport system permease protein [K17331]
- sugB3 (EKD16_11210): N,N'-diacetylchitobiose transport system permease protein [K17331]
- sugB5 (EKD16_17675): N,N'-diacetylchitobiose transport system permease protein [K17331]
- drrA6 (EKD16_14850): oleandomycin transport system ATP-binding protein [K18232]
- drrB2 (EKD16_14855): oleandomycin transport system permease protein [K18233]
- yfiZ1 (EKD16_02815): iron-siderophore transport system permease protein [K23186]
- yfiZ2 (EKD16_20840): iron-siderophore transport system permease protein [K23186]
- yfiZ3 (EKD16_21320): iron-siderophore transport system permease protein [K23186]
- yfiZ4 (EKD16_22360): iron-siderophore transport system permease protein [K23186]
- fepG1 (EKD16_02810): iron-siderophore transport system permease protein [K23187]
- yfhA1 (EKD16_20845): iron-siderophore transport system permease protein [K23187]
- fepG2 (EKD16_21325): iron-siderophore transport system permease protein [K23187]
- yfhA2 (EKD16_22355): iron-siderophore transport system permease protein [K23187]
- yusV1 (EKD16_02805): putative siderophore transport system ATP-binding protein YusV [K23188; EC 7.2.2.17, 7.2.2.-]
- yusV3 (EKD16_20850): putative siderophore transport system ATP-binding protein YusV [K23188; EC 7.2.2.17, 7.2.2.-]
- yusV4 (EKD16_22350): putative siderophore transport system ATP-binding protein YusV [K23188; EC 7.2.2.17, 7.2.2.-]
- ytfQ (EKD16_22805): galactofuranose transport system substrate-binding protein [K23508]
- rbsC4 (EKD16_22815): galactofuranose transport system permease protein [K23509]
- yjfF (EKD16_22820): galactofuranose transport system permease protein [K23509]
- rbsA1 (EKD16_07165): general nucleoside transport system ATP-binding protein [K23537]
- yphF (EKD16_09415): sugar transport system substrate-binding protein [K23545]
- rbsC3 (EKD16_09425): sugar transport system permease protein [K23546]
- mglA (EKD16_09420): sugar transport system ATP-binding protein [K23547]
- yfiY1 (EKD16_12505): iron-siderophore transport system substrate-binding protein [K25286]
- yxeB (EKD16_14330): iron-siderophore transport system substrate-binding protein [K25286]
- yfiY2 (EKD16_20835): iron-siderophore transport system substrate-binding protein [K25286]
- yfiY3 (EKD16_21315): iron-siderophore transport system substrate-binding protein [K25286]
